L-phenylalanine degradation in Fibrisoma montanum

Class: Amino-acid degradation. Proteins placed by automatic annotation (unreviewed entries).

Other members. Genes: fahA (DYU11_01240, A0A418MHT0)
